Chromatin organisation > organelle machinery > plastid nucleoid-associated activities > DNA-binding factor (PEND)
Panicum hallii, MapMan bin assignment (PLAZA 5.0)

Identifier: 12.6.2.1
Parent bin: Chromatin organisation > organelle machinery > plastid nucleoid-associated activities

Genes assigned to this bin (1):
- Pahal.3G447200
